# Protein modification > glycosylation > N-linked glycosylation > DPMS dolichol-phosphate-mannose synthase complex > catalytic component DPMS1

Organism: Micromonas commoda
Source: MapMan bin assignment (PLAZA 5.0)

Genes assigned to this bin (1):
- MCO11G313

Identifier: 18.1.1.2.1
Parent bin: Protein modification > glycosylation > N-linked glycosylation > DPMS dolichol-phosphate-mannose synthase complex
